EMBL GEMs Nocardiopsis salina YIM 90010: Membrane Metabolism
Organism: Nocardiopsis salina YIM 90010
9 reactions and 2 genes.
The model file names no subsystems; reactions are grouped by the subsystem or pathway that their identifiers have in BiGG, VMH, KEGG or MetaCyc, so a group may be only a fragment of its pathway.

- 3 H+ + (S)-Methylmalonyl-CoA + 2 NADPH + Arachidic acid => CO2 + CoA + H2O + 2 NADP+ + Methyl behenic acid in the cytosol. FASm220, encoded by WP_026118272.1.
- 3 H+ + (S)-Methylmalonyl-CoA + 2 NADPH + Methyl behenic acid => CO2 + CoA + H2O + 2 NADP+ + Dimethyl lignoceric acid in the cytosol. FASm240, encoded by WP_026118272.1.
- 3 H+ + (S)-Methylmalonyl-CoA + 2 NADPH + Dimethyl lignoceric acid => CO2 + CoA + H2O + 2 NADP+ + Tri-methyl hexacosanoate in the cytosol. FASm260, encoded by WP_026118272.1.
- 3 H+ + (S)-Methylmalonyl-CoA + 2 NADPH + Tri-methyl hexacosanoate => CO2 + CoA + H2O + 2 NADP+ + Tetra-methyl octacosanoate in the cytosol. FASm280, encoded by WP_026118272.1.
- 2 H+ + 2 Tetra-methyl octacosanoate + Phthiocerol A => 2 H2O + Phthiocerol dimycocerosate A (Mtb) in the cytosol. PDIMAS, no gene assigned.
- 14 H+ + 2 Malonyl-CoA + 2 (S)-Methylmalonyl-CoA + 10 NADPH + Eicosanoyl-ACP (n-C20:0) => 2 CO2 + 4 CoA + 5 H2O + 10 NADP+ + Phthiocerol precursor bound ACP in the cytosol. PREPTHS, no gene assigned.
- H2O + Phthiocerol precursor bound ACP => Acyl carrier protein + H+ + Phthiocerol precursor in the cytosol. PREPHACPH, encoded by WP_017614009.1.
- H+ + Phthiocerol precursor => CO2 + Phthiodolone in the cytosol. PHTHDLS, no gene assigned.
- S-Adenosyl-L-methionine + NADPH + Phthiodolone => S-Adenosyl-L-homocysteine + NADP+ + Phthiocerol A in the cytosol. PHTHS, no gene assigned.

Genes: WP_026118272.1, WP_017614009.1